1-deoxy-D-xylulose 5-phosphate biosynthesis in Novosphingobium flavum

Class: Metabolic intermediate biosynthesis. Proteins placed by automatic annotation (unreviewed entries).

Sub-pathway: 1-deoxy-D-xylulose 5-phosphate from D-glyceraldehyde 3-phosphate and pyruvate
Step 1 of 1: 1-deoxy-D-xylulose-5-phosphate synthase (EC 2.2.1.7). Genes: dxs (H7F51_03780, A0A7X1FQE1)
  D-glyceraldehyde 3-phosphate + pyruvate + H(+) = 1-deoxy-D-xylulose 5-phosphate + CO2 [RHEA:12605]
